CMP-3-deoxy-D-manno-octulosonate biosynthesis in Izhakiella australiensis

Class: Nucleotide-sugar biosynthesis. Proteins placed by automatic annotation (unreviewed entries).

Sub-pathway: CMP-3-deoxy-D-manno-octulosonate from 3-deoxy-D-manno-octulosonate and CTP
Step 1 of 1: 3-deoxy-manno-octulosonate cytidylyltransferase (EC 2.7.7.38). Genes: kdsB (BTJ39_07200, A0A1S8YP58)
  3-deoxy-alpha-D-manno-oct-2-ulosonate + CTP = CMP-3-deoxy-beta-D-manno-octulosonate + diphosphate [RHEA:23448]
